Pathway: Nicotinate and nicotinamide metabolism - Malassezia sympodialis
KEGG pathway msym00760
Organism: Malassezia sympodialis (Eukaryotes > Fungi > Basidiomycetes > Malasseziomycetes)
Genes are placed on KEGG's reference pathway by orthology. The organism may not use every step.
Class: Metabolism > Metabolism of cofactors and vitamins

[Reactions]
  Nicotinate D-ribonucleotide <=> Deamino-NAD+. ATP + Nicotinate D-ribonucleotide <=> Diphosphate + Deamino-NAD+ (R03005, EC 2.7.7.1, 2.7.7.18). Catalysed by nicotinamide mononucleotide adenylyltransferase: MSY001_1974; nicotinamide-nucleotide adenylyltransferase: MSY001_2354.
  Deamino-NAD+ => NAD+. ATP + Deamino-NAD+ + L-Glutamine + H2O <=> AMP + Diphosphate + NAD+ + L-Glutamate (R00257, EC 6.3.5.1). Catalysed by NAD+ synthase (glutamine-hydrolysing): MSY001_0955.
  Succinate semialdehyde => Succinate. Succinate semialdehyde + NAD+ + H2O <=> Succinate + NADH + H+ (R00713, EC 1.2.1.16). Catalysed by succinate-semialdehyde dehydrogenase / glutarate-semialdehyde dehydrogenase: MSY001_1167.
  Succinate semialdehyde => Succinate. Succinate semialdehyde + NADP+ + H2O <=> Succinate + NADPH + H+ (R00714, EC 1.2.1.16, 1.2.1.79). Catalysed by succinate-semialdehyde dehydrogenase / glutarate-semialdehyde dehydrogenase: MSY001_1167.
  Nicotinate D-ribonucleotide <=> Nicotinate. Nicotinate D-ribonucleotide + Diphosphate + ADP + Orthophosphate <=> Nicotinate + 5-Phospho-alpha-D-ribose 1-diphosphate + ATP + H2O + H+ (R01724, EC 6.3.4.21). Catalysed by nicotinate phosphoribosyltransferase: MSY001_3302.
  Nicotinamide D-ribonucleotide <=> NAD+. ATP + Nicotinamide D-ribonucleotide <=> Diphosphate + NAD+ (R00137, EC 2.7.7.1, 2.7.7.18). Catalysed by nicotinamide mononucleotide adenylyltransferase: MSY001_1974; nicotinamide-nucleotide adenylyltransferase: MSY001_2354.
  NAD+ => NADP+. ATP + NAD+ <=> ADP + NADP+ (R00104, EC 2.7.1.23). Catalysed by NAD+ kinase: MSY001_0788.
  NAD+ => Nicotinamide. NAD+ + Histone N6-acetyl-L-lysine + H2O <=> Nicotinamide + Histone-L-lysine + O-Acetyl-ADP-ribose + H+ (R10633, EC 2.3.1.286). Catalysed by NAD-dependent protein deacetylase/lipoamidase sirtuin 4: MSY001_2446.
  NAD+ => Nicotinamide. NAD+ + Protein N6-acetyl-L-lysine + H2O <=> Nicotinamide + Protein lysine + O-Acetyl-ADP-ribose + H+ (R10634, EC 2.3.1.286). Catalysed by NAD-dependent protein deacetylase/lipoamidase sirtuin 4: MSY001_2446.
